desipramine pharmacodynamics pathway
Mus musculus, Rat Genome Database Pathway Ontology annotations

The pathway of desipramine-target interaction and of the biochemical or physiological responses to drug. The drug is used in the treatment of major depression and its effect results from inhibition of norepinephrine and to a lesser extent serotonin neurotransmitter reuptake. Genetic variations can cause differences in the response of the organism to the drug.

Identifier: PW:0002090
Parent terms: is a desipramine drug pathway
Evidence codes: ISO sequence orthology

Genes annotated directly: ISO from SMPDB (31):
- Grin2a (glutamate receptor, ionotropic, NMDA2A (epsilon 1))
- Cacnb1 (calcium channel, voltage-dependent, beta 1 subunit)
- Cacna2d2 (calcium channel, voltage-dependent, alpha 2/delta subunit 2)
- Cacna1a (calcium channel, voltage-dependent, P/Q type, alpha 1A subunit)
- Pcsk2 (proprotein convertase subtilisin/kexin type 2)
- Grin1 (glutamate receptor, ionotropic, NMDA1 (zeta 1))
- Kcnip2 (Kv channel-interacting protein 2)
- Drd1 (dopamine receptor D1)
- Atp1a4 (ATPase, Na+/K+ transporting, alpha 4 polypeptide)
- Atp1b4 (ATPase Na+/K+ transporting, beta 4 polypeptide)
- Atp1a2 (ATPase, Na+/K+ transporting, alpha 2 polypeptide)
- Atp1b1 (ATPase, Na+/K+ transporting, beta 1 polypeptide)
- Chrnb2 (cholinergic receptor nicotinic beta 2 subunit)
- Atp1a1 (ATPase, Na+/K+ transporting, alpha 1 polypeptide)
- Chrna4 (cholinergic receptor, nicotinic, alpha polypeptide 4)
- Atp1b2 (ATPase, Na+/K+ transporting, beta 2 polypeptide)
- Htr1a (5-hydroxytryptamine (serotonin) receptor 1A)
- Atp1b3 (ATPase, Na+/K+ transporting, beta 3 polypeptide)
- Oprm1 (opioid receptor, mu 1)
- Cyp2d22 (cytochrome P450, family 2, subfamily d, polypeptide 22)
- Grin3a (glutamate receptor ionotropic, NMDA3A)
- Fxyd2 (FXYD domain-containing ion transport regulator 2)
- Pomc (pro-opiomelanocortin-alpha)
- Kcnd2 (potassium voltage-gated channel, Shal-related family, member 2)
- Scn1b (sodium channel, voltage-gated, type I, beta)
- Adra1a (adrenergic receptor, alpha 1a)
- Scn10a (sodium channel, voltage-gated, type X, alpha)
- Slc6a3 (solute carrier family 6 (neurotransmitter transporter, dopamine), member 3)
- Slc6a2 (solute carrier family 6 (neurotransmitter transporter, noradrenalin), member 2)
- Slc6a4 (solute carrier family 6 (neurotransmitter transporter, serotonin), member 4)
- Atp1a3 (ATPase, Na+/K+ transporting, alpha 3 polypeptide)
